L-homocysteine biosynthesis in Streptomyces xanthii

Class: Amino-acid biosynthesis. Proteins placed by automatic annotation (unreviewed entries).

Sub-pathway: L-homocysteine from S-adenosyl-L-homocysteine
Step 1 of 1: adenosylhomocysteinase (EC 3.13.2.1). Genes: ahcY (IAG42_21285, A0A7H1BAW6), ahcY (IAG42_36530, A0A7H1BKK5)
  S-adenosyl-L-homocysteine + H2O = L-homocysteine + adenosine [RHEA:21708]
